MapMan bin: RNA processing > pre-mRNA splicing > U12-type-intron-specific minor spliceosome > splicing factor (RBM48)
Species: Sequoiadendron giganteum
Database: MapMan bin assignment (PLAZA 5.0)
Identifier: 16.2.4.4
Parent bin: RNA processing > pre-mRNA splicing > U12-type-intron-specific minor spliceosome

Genes assigned to this bin (1):
- SEGI_24248
